Organism: Dyella thiooxydans. Proteins placed by automatic annotation (unreviewed entries).

Sub-pathway: L-seryl-tRNA(Sec) from L-serine and tRNA(Sec)
Step 1 of 1: serine--tRNA ligase (EC 6.1.1.11). Genes: serS (ATSB10_08870, A0A160MYC4)
  tRNA(Sec) + L-serine + ATP = L-seryl-tRNA(Sec) + AMP + diphosphate + H(+) [RHEA:42580]
  tRNA(Ser) + L-serine + ATP = L-seryl-tRNA(Ser) + AMP + diphosphate + H(+) [RHEA:12292]

Pathway: selenocysteinyl-tRNA(Sec) biosynthesis (aminoacyl-trna biosynthesis) in Dyella thiooxydans.
